# Carbohydrate metabolism > starch metabolism > degradation > hydrolysis and phosphorolysis > starch-debranching activities

Organism: Trochodendron aralioides
Source: MapMan bin assignment (PLAZA 5.0)

Carbohydrate metabolism > starch metabolism > degradation > hydrolysis and phosphorolysis > starch-debranching activities > isoamylase (ISA3) (1):
TAR381G1146

Carbohydrate metabolism > starch metabolism > degradation > hydrolysis and phosphorolysis > starch-debranching activities > pullulanase (PU1) (1):
TAR369G0250

Identifier: 3.2.3.3.2
Parent bin: Carbohydrate metabolism > starch metabolism > degradation > hydrolysis and phosphorolysis
Child terms with annotated genes: Carbohydrate metabolism > starch metabolism > degradation > hydrolysis and phosphorolysis > starch-debranching activities > isoamylase (ISA3) (1); Carbohydrate metabolism > starch metabolism > degradation > hydrolysis and phosphorolysis > starch-debranching activities > pullulanase (PU1) (1)
